C4 photosynthetic carbon assimilation cycle, PEPCK type

Organism: Zea mays Ki3
Source: MaizeGDB_E2P2_Ki3 E2P2 pathway table (computationally predicted pathway/genome database)

Reactions in order:
1. pyruvate + L-glutamate <=> L-alanine + 2-oxoglutarate (EC 2.6.1.2; ALANINE-AMINOTRANSFERASE-RXN)
   enzyme: alanine transaminase, encoded by Zm00029ab028730, Zm00029ab050000, Zm00029ab112570, Zm00029ab121470, Zm00029ab231650, Zm00029ab231660, Zm00029ab312670, Zm00029ab329030, Zm00029ab342900, Zm00029ab462190
   follows step 3
2. L-alanine => L-alanine [out] (TRANS-RXN-399)
   no enzyme is linked to this step in the database
3. 2-oxoglutarate + L-alanine <=> L-glutamate + pyruvate (EC 2.6.1.2; RXN-13698)
   enzyme: alanine transaminase, encoded by Zm00029ab028730, Zm00029ab050000, Zm00029ab112570, Zm00029ab121470, Zm00029ab231650, Zm00029ab231660, Zm00029ab312670, Zm00029ab329030, Zm00029ab342900, Zm00029ab462190
   follows step 1
4. pyruvate + phosphate + ATP <=> H+ + phosphoenolpyruvate + AMP + diphosphate (EC 2.7.9.1; PYRUVATEORTHOPHOSPHATE-DIKINASE-RXN)
   enzyme: pyruvate, phosphate dikinase, encoded by Zm00029ab301840, Zm00029ab301850, Zm00029ab365020
5. phosphoenolpyruvate => phosphoenolpyruvate [out] (TRANS-RXN-400)
   no enzyme is linked to this step in the database
6. phosphoenolpyruvate + hydrogen carbonate => phosphate + oxaloacetate (EC 4.1.1.31; PEPCARBOX-RXN)
   enzyme: phosphoenolpyruvate carboxylase, encoded by Zm00029ab128680, Zm00029ab130390, Zm00029ab145930, Zm00029ab167450, Zm00029ab211710, Zm00029ab248210, Zm00029ab286640, Zm00029ab324480, Zm00029ab386580, Zm00029ab400250, Zm00029ab447860
   follows step 4
7. oxaloacetate + L-glutamate <=> L-aspartate + 2-oxoglutarate (EC 2.6.1.1; ASPAMINOTRANS-RXN)
   enzyme: aspartate transaminase, encoded by Zm00029ab045490, Zm00029ab151600, Zm00029ab157780, Zm00029ab248460, Zm00029ab269420, Zm00029ab363780
   follows step 9
8. L-aspartate => L-aspartate [out] (TRANS-RXN-373)
   no enzyme is linked to this step in the database
9. L-aspartate + 2-oxoglutarate <=> L-glutamate + oxaloacetate (EC 2.6.1.1; RXN-13697)
   enzyme: aspartate transaminase, encoded by Zm00029ab045490, Zm00029ab151600, Zm00029ab157780, Zm00029ab248460, Zm00029ab269420, Zm00029ab363780
   follows step 7
10. H+ + NADPH + oxaloacetate <=> (S)-malate + NADP+ (EC 1.1.1.82; MALATE-DEHYDROGENASE-NADP+-RXN)
   enzyme: malate dehydrogenase (NADP(+)), encoded by Zm00029ab040110
   follows step 6
11. (S)-malate => (S)-malate [out] (TRANS-RXN-374)
   no enzyme is linked to this step in the database
12. (S)-malate + NADP+ => pyruvate + CO2 + NADPH (EC 1.1.1.40; MALIC-NADP-RXN)
   enzyme: malate dehydrogenase (oxaloacetate-decarboxylating) (NADP(+)), encoded by Zm00029ab000880, Zm00029ab010850, Zm00029ab040110, Zm00029ab045980, Zm00029ab107110, Zm00029ab124550, Zm00029ab141900, Zm00029ab160030, Zm00029ab290840, Zm00029ab297390, Zm00029ab299870, Zm00029ab299880, Zm00029ab303490, Zm00029ab365220, Zm00029ab387110, Zm00029ab390880
   follows step 10
13. oxaloacetate + ATP <=> CO2 + phosphoenolpyruvate + ADP (EC 4.1.1.49; PEPCARBOXYKIN-RXN)
   enzyme: phosphoenolpyruvate carboxykinase (ATP), encoded by Zm00029ab006880, Zm00029ab011370, Zm00029ab011780, Zm00029ab126710, Zm00029ab177510, Zm00029ab214850, Zm00029ab269890, Zm00029ab377040, Zm00029ab415260, Zm00029ab448800
   follows step 9, 6
14. CO2 + H2O <=> hydrogen carbonate + H+ (EC 4.2.1.1; RXN0-5224)
   enzyme: carbonic anhydrase, encoded by Zm00029ab039020, Zm00029ab039030, Zm00029ab085460, Zm00029ab095440, Zm00029ab103400, Zm00029ab104080, Zm00029ab164480, Zm00029ab164500, Zm00029ab182730, Zm00029ab204030, Zm00029ab330660, Zm00029ab374630, Zm00029ab405180
   follows step 12

Genes (69): Zm00029ab028730, Zm00029ab050000, Zm00029ab112570, Zm00029ab121470, Zm00029ab231650, Zm00029ab231660, Zm00029ab312670, Zm00029ab329030, Zm00029ab342900, Zm00029ab462190, Zm00029ab301840, Zm00029ab301850, Zm00029ab365020, Zm00029ab128680, Zm00029ab130390, Zm00029ab145930, Zm00029ab167450, Zm00029ab211710, Zm00029ab248210, Zm00029ab286640, Zm00029ab324480, Zm00029ab386580, Zm00029ab400250, Zm00029ab447860, Zm00029ab045490, Zm00029ab151600, Zm00029ab157780, Zm00029ab248460, Zm00029ab269420, Zm00029ab363780, Zm00029ab040110, Zm00029ab000880, Zm00029ab010850, Zm00029ab045980, Zm00029ab107110, Zm00029ab124550, Zm00029ab141900, Zm00029ab160030, Zm00029ab290840, Zm00029ab297390, Zm00029ab299870, Zm00029ab299880, Zm00029ab303490, Zm00029ab365220, Zm00029ab387110, Zm00029ab390880, Zm00029ab006880, Zm00029ab011370, Zm00029ab011780, Zm00029ab126710, Zm00029ab177510, Zm00029ab214850, Zm00029ab269890, Zm00029ab377040, Zm00029ab415260, Zm00029ab448800, Zm00029ab039020, Zm00029ab039030, Zm00029ab085460, Zm00029ab095440, Zm00029ab103400, Zm00029ab104080, Zm00029ab164480, Zm00029ab164500, Zm00029ab182730, Zm00029ab204030, Zm00029ab330660, Zm00029ab374630, Zm00029ab405180

Identifier: PWY-7117
Synonyms: C4 photosynthesis, PEPCK type
Pathway class: Photosynthesis
Expected taxonomic range: Magnoliopsida; Poaceae
Expected taxonomic range: Poaceae
References: PMID 17337522, 8215437, 20188622

Summary (from the reference record of this pathway):
RUBISCO (ribulose bisphosphate carboxylase/oxygenase) has both carboxylase (photosynthetic CO2 fixation) and oxygenase (photorespiration) activities. The carboxylase activity requires high CO2/O2 ratio to fix CO2, whereas the oxygenase activity acts at a decreased CO2/O2 ratio. At the time when RUBISCO first evolved, atmospheric CO2 concentration was very high and favored its carboxylase activity. However, later in evolution, atmospheric O2 began to rise and RUBISCO's oxygenase activity increased while carboxylase activity decreased. At current CO2 levels, photorespiration can reduce photosynthesis by more than 40%. C4 plants have evolved to respond to lowered CO2 level. The C4 photosynthetic carbon assimilation cycle depends on a specific Kranz anatomy to transport CO2 from the mesophyll cells to bundle sheath cells via C4 acids. Once inside the bundle sheath cells, CO2 is released from the C4 acids and thus generates a much higher concentration of CO2 to achieve a suppression of photorespiration and maximization of photosynthesis. There are at least three variations of the C4 photosynthetic carbon assimilation cycle in plants, namely the NADP-ME, NAD-ME, or PEPCK type. The major difference between the NADP- and NAD-ME types is the cosubstrate (NADP v.s. NAD) used by the malic enzyme that releases CO2 from malate. The PEPCK type employs a phosphoenolpyruvate carboxykinase to release CO2 from the C4 acid oxaloacetate (OAA). Depicted here is the PEPCK (phosphoenolpyruvate carboxykinase) variant. Note that the pathway spans two cell types, mesophyll and bundle sheath. The initial CO2 fixation occurs in the mesophyll cells in the form of OAA which is subsequently converted to aspartate. Aspartate enters the bundle sheath cells and is converted to back to OAA. Inside the bundle sheathe cells CO2 is released from OAA by PEPCK. Pyruvate reenters the mesophyll cells and replenishes phosphoenolpyruvate. While not all OAAs initially formed in the mesophyll cells following carbon fixation are converted to aspartate. Some are converted to malate. Malate enters the bundle sheath cells and releases CO2 by a malic enzyme, similar to the NAD-ME C4 pathway. The major reason for a NAD-ME portion of C4 pathway in the PEPCK type is to provide NADH in the bundle sheath cells [PMID 20188622]. NADH can be used for the production of ATP that is required to drive the PEPCK reaction.
